Carnitine metabolism in Jannaschia seohaensis

Class: Amine and polyamine metabolism. Proteins placed by automatic annotation (unreviewed entries).

Member: carnitine 3-dehydrogenase (EC 1.1.1.108). Genes: BCF38_1076 (A0A2Y9B188)
  carnitine + NAD(+) = 3-dehydrocarnitine + NADH + H(+) [RHEA:19265]
